Clusters of the STRING functional association network
Organism: Cajanus cajan

Uncharacterized: KK1_046667, KK1_040072, KK1_037760, KK1_035739, KK1_030325, KK1_026989, KK1_014620, KK1_023882, KK1_008759, KK1_020974
Uncharacterized: KK1_046667, KK1_040072, KK1_030325, KK1_026989, KK1_020974
Uncharacterized: KK1_045987, KK1_045984, KK1_036076, KK1_034079, KK1_033153, KK1_029495, KK1_004367, KK1_006919
Uncharacterized: KK1_043493, KK1_039424, KK1_038045, KK1_028771, KK1_001292, KK1_006038
Uncharacterized: KK1_047538, KK1_046500, KK1_041574, KK1_039767, KK1_039403, KK1_036742, KK1_022914, KK1_018665
L-kynurenine metabolic process, and AraC-like ligand binding domain: KK1_035474, KK1_001388, KK1_013742, KK1_007682, KK1_007684
Uncharacterized: KK1_042072, KK1_026511, KK1_015637, KK1_013131, KK1_006584
Uncharacterized: KK1_038487, KK1_038283, KK1_027369, KK1_002334, KK1_014962, KK1_013705, KK1_005892, KK1_021469
Uncharacterized: KK1_043749, KK1_038345, KK1_038397, KK1_037367, KK1_035938, KK1_033856, KK1_028924, KK1_028621, KK1_003966, KK1_004259, KK1_013905, KK1_014416, KK1_010720
Uncharacterized: KK1_043749, KK1_038397, KK1_033856, KK1_028924, KK1_013905, KK1_010720
Uncharacterized: KK1_038162, KK1_038106, KK1_035082, KK1_031230, KK1_025321, KK1_015308, KK1_015919, KK1_017989, KK1_011638, KK1_004647, KK1_006232, KK1_019804, KK1_021139
Uncharacterized: KK1_038162, KK1_038106, KK1_035082, KK1_025321, KK1_015919, KK1_011638, KK1_006232
Uncharacterized: KK1_040631, KK1_039509, KK1_036662, KK1_034251, KK1_029648, KK1_000756, KK1_001609, KK1_010862
Uncharacterized: KK1_045768, KK1_034999, KK1_011233, KK1_006152, KK1_006240
Serine O-acetyltransferase, and Cysteine synthase activity: KK1_036495, KK1_032626, KK1_002571, KK1_023265, KK1_018577, KK1_011862, KK1_012847, KK1_021613, KK1_006084, KK1_006094, KK1_007111
Uncharacterized: KK1_046388, KK1_026875, KK1_015117, KK1_017394, KK1_017411
Glycine biosynthetic process, and D-serine metabolic process: KK1_036495, KK1_032626, KK1_023265, KK1_011862, KK1_012847
Uncharacterized: KK1_047963, KK1_046612, KK1_034585, KK1_032901, KK1_031705, KK1_016639, KK1_020881
Uncharacterized: KK1_049308, KK1_045959, KK1_042676, KK1_037430, KK1_036430, KK1_036154, KK1_033175, KK1_031491, KK1_029358, KK1_028726, KK1_027128, KK1_026933, KK1_002777, KK1_003301, KK1_003565, KK1_014198, KK1_014381, KK1_014632, KK1_014834, KK1_022855, KK1_015926, KK1_018237, KK1_011684, KK1_011866, KK1_022358, KK1_011171, KK1_005061, KK1_005088, KK1_005499, KK1_007345, KK1_020230, KK1_020416, KK1_020573, KK1_020659, KK1_020676, KK1_048924
Uncharacterized: KK1_042676, KK1_037430, KK1_036430, KK1_033175, KK1_031491, KK1_028726, KK1_026933, KK1_002777, KK1_003301, KK1_003565, KK1_014381, KK1_014834, KK1_011866, KK1_022358, KK1_011171, KK1_020230, KK1_020573, KK1_020659, KK1_020676
Uncharacterized: KK1_037430, KK1_033175, KK1_031491, KK1_026933, KK1_003565, KK1_014381, KK1_014834, KK1_022358, KK1_011171, KK1_020230, KK1_020573, KK1_020659, KK1_020676
Uncharacterized: KK1_031491, KK1_003565, KK1_014381, KK1_014834, KK1_020230, KK1_020573
Uncharacterized: KK1_042676, KK1_028726, KK1_002777, KK1_003301, KK1_011866
Uncharacterized: KK1_049308, KK1_045959, KK1_029358, KK1_027128, KK1_014198, KK1_014632, KK1_015926, KK1_011684, KK1_005061, KK1_005088, KK1_005499, KK1_007345, KK1_020416, KK1_048924
Uncharacterized: KK1_029358, KK1_014632, KK1_015926, KK1_005061, KK1_020416
Uncharacterized: KK1_027128, KK1_014198, KK1_005088, KK1_007345, KK1_048924
Uncharacterized: KK1_041526, KK1_038477, KK1_035905, KK1_033416, KK1_032883, KK1_002175, KK1_002500, KK1_003661, KK1_014003, KK1_014364, KK1_017945, KK1_018323, KK1_011699, KK1_021614, KK1_021606, KK1_008218
Mostly uncharacterized, incl. Retrotransposon Copia-like, N-terminal: KK1_041526, KK1_035905, KK1_033416, KK1_002175, KK1_002500, KK1_014003, KK1_014364, KK1_018323
Uncharacterized: KK1_032883, KK1_003661, KK1_021614, KK1_021606, KK1_008218
Uncharacterized: KK1_046137, KK1_045986, KK1_042940, KK1_035800, KK1_033835, KK1_032251, KK1_027597, KK1_014985, KK1_014977, KK1_015388, KK1_015513, KK1_016466, KK1_016905, KK1_012514, KK1_013516, KK1_021603, KK1_009551
Uncharacterized: KK1_046137, KK1_045986, KK1_027597, KK1_015513, KK1_016466, KK1_016905, KK1_012514
Uncharacterized: KK1_042940, KK1_033835, KK1_014977, KK1_015388, KK1_009551
Uncharacterized: KK1_048534, KK1_048199, KK1_041577, KK1_033109, KK1_032609, KK1_031836
Mixed, incl. Rhodanese-like domain, and Reverse transcriptase, RNA-dependent DNA polymerase: KK1_046550, KK1_045457, KK1_044454, KK1_042490, KK1_038032, KK1_037278, KK1_036236, KK1_035694, KK1_034365, KK1_034072, KK1_031631, KK1_031654, KK1_030726, KK1_029559, KK1_029231, KK1_028702, KK1_028153, KK1_028025, KK1_026836, KK1_025214, KK1_025095, KK1_024990, KK1_000730, KK1_001237, KK1_001318, KK1_001438, KK1_002401, KK1_004521, KK1_014707, KK1_014766, KK1_014861, KK1_015750, KK1_022856, KK1_022866, KK1_023032, KK1_023123, KK1_015820, KK1_016649, KK1_017529, KK1_018740, KK1_019058, KK1_019062, KK1_011457, KK1_011519, KK1_012503, KK1_012814, KK1_021832, KK1_022099, KK1_010177, KK1_010746, KK1_006706, KK1_007700, KK1_019871, KK1_021147, KK1_049489
Mixed, incl. Rhodanese-like domain, and Reverse transcriptase, RNA-dependent DNA polymerase: KK1_046550, KK1_045457, KK1_044454, KK1_038032, KK1_036236, KK1_031631, KK1_031654, KK1_029559, KK1_029231, KK1_028702, KK1_028025, KK1_026836, KK1_025214, KK1_000730, KK1_001237, KK1_001438, KK1_002401, KK1_004521, KK1_014766, KK1_014861, KK1_015750, KK1_023032, KK1_023123, KK1_017529, KK1_019058, KK1_019062, KK1_011457, KK1_011519, KK1_012503, KK1_012814, KK1_007700
Mostly uncharacterized, incl. Rhodanese-like domain: KK1_046550, KK1_038032, KK1_036236, KK1_031631, KK1_031654, KK1_029559, KK1_028702, KK1_028025, KK1_026836, KK1_000730, KK1_001237, KK1_002401, KK1_004521, KK1_014861, KK1_015750, KK1_023032, KK1_023123, KK1_017529, KK1_011519
Mostly uncharacterized, incl. Rhodanese-like domain: KK1_046550, KK1_038032, KK1_036236, KK1_031631, KK1_031654, KK1_028702, KK1_028025, KK1_001237, KK1_002401, KK1_014861, KK1_023032, KK1_017529
Uncharacterized: KK1_046550, KK1_036236, KK1_001237, KK1_002401, KK1_014861, KK1_023032
Mixed, incl. Rhodanese-like domain: KK1_038032, KK1_031631, KK1_031654, KK1_028025, KK1_017529
Uncharacterized: KK1_029559, KK1_026836, KK1_004521, KK1_015750, KK1_023123
